AGORA2 Lysinibacillus sphaericus 2362: genome-scale metabolic model of Lysinibacillus sphaericus 2362 (version 2.01)
AGORA2 reconstructs the metabolism of human-associated microbes: drafts from KBase/ModelSEED refined with the DEMETER pipeline (Heinken et al. 2023, PMID 36658342).

The model has 1306 reactions, 1156 metabolites and 951 genes. Metabolites by compartment: cytoplasm 1021, extracellular 135.
Reactions are grouped by the subsystem they have in other AGORA2 strains.

Subsystems (reactions, genes):
- Glycerophospholipid metabolism: 172, 26
- Transport, extracellular: 161, 169
- Exchange/demand reaction: 145, 117
- Fatty acid synthesis: 119, 29
- Nucleotide interconversion: 58, 37
- Cell wall biosynthesis: 47, 28
- Valine, leucine, and isoleucine metabolism: 38, 41
- Arginine and proline metabolism: 30, 39
- Vitamin B12 metabolism: 27, 18
- Methionine and cysteine metabolism: 25, 23
- Pyrimidine synthesis: 23, 16
- Folate metabolism: 22, 18
- Glycine, serine, alanine, and threonine metabolism: 22, 26
- Citric acid cycle: 21, 18
- Glycolysis/gluconeogenesis: 21, 33
- Pyrimidine catabolism: 20, 12
- Pentose phosphate pathway: 19, 16
- Peptide metabolism: 18, 5
- Ubiquinone and other terpenoid-quinone biosynthesis: 18, 6
- Histidine metabolism: 16, 25
- NAD metabolism: 15, 16
- Terpenoid backbone biosynthesis: 14, 9
- Purine catabolism: 12, 12
- Vitamin B2 metabolism: 12, 16
- Purine synthesis: 11, 13
- Aminosugar metabolism: 11, 20
- Respiration: 11, 29
- Phenylalanine metabolism: 11, 10
- Pyruvate metabolism: 10, 26
- CoA synthesis: 10, 11
- Glutamate metabolism: 10, 15
- Heme synthesis: 10, 12
- Tryptophan metabolism: 9, 11
- Alanine and aspartate metabolism: 9, 16
- Glyoxylate and dicarboxylate metabolism: 9, 15
- Propanoate metabolism: 8, 15
- Fatty acid oxidation: 8, 10
- Butanoate metabolism: 8, 16
- Thiamine metabolism: 8, 9
- Vitamin B6 metabolism: 7, 6
- Urea cycle: 6, 8
- Tyrosine metabolism: 5, 11
- Unassigned: 5, 4
- Beta-alanine metabolism: 4, 10
- Nucleotide salvage pathway: 4, 4
- Biotin metabolism: 4, 10
- Lysine metabolism: 4, 3
- Cholesterol metabolism: 4, 4
- Glutathione metabolism: 3, 6
- Tetrahydrobiopterin metabolism: 3, 2
- Fructose and mannose metabolism: 3, 8
- Galactose metabolism: 3, 5
- Inositol phosphate metabolism: 3, 1
- Sulfur metabolism: 3, 9
- ROS detoxification: 3, 14
- Aminobenzoate degradation: 2, 3
- Others: 2, 3
- tRNA Charging: 2, 2
- Lipopolysaccharide biosynthesis: 2, 2
- Ascorbate and aldarate metabolism: 2, 1
- Biosynthesis of siderophore group nonribosomal peptides: 2, 4
- Nitrogen metabolism: 2, 1
- Benzoate degradation: 1, 1
- Carbon fixation pathways in prokaryotes: 1, 5
- Pentose and glucuronate interconversions: 1, 3
- Phosphonate and phosphinate metabolism: 1, 1
- Miscellaneous: 1, 1
- Naphthalene degradation: 1, 1
- Aminophosphonate metabolism: 1, 1
- Oxidative phosphorylation: 1, 2
- Lipoate metabolism: 1, 1
- Reactions with no subsystem: 1, 0